A KEGG organism pathway
Organism: Pseudomonas asiatica (Prokaryotes > Bacteria > other Gammaproteobacteria > Pseudomonas)
Projected from a reference pathway through KEGG orthologs, so not all of it need apply to this organism.
Only part of this genome's gene assignments is listed here.

[Reactions]
2-Fluorobenzoate => 2-Fluorocyclohexadiene-cis,cis-1,2-diol-1-carboxylate. 2-Fluorobenzoate + NADH + H+ + Oxygen <=> 2-Fluorocyclohexadiene-cis,cis-1,2-diol-1-carboxylate + NAD+ (R08100, EC 1.14.12.10). Catalysed by benzoate/toluate 1,2-dioxygenase subunit alpha: benA (LG197_19400); benzoate/toluate 1,2-dioxygenase subunit beta: benB (LG197_19395); benzoate/toluate 1,2-dioxygenase reductase component: LG197_19390.
2-Fluorobenzoate => 6-Fluorocyclohexadiene-cis,cis-1,2-diol-1-carboxylate. 2-Fluorobenzoate + NADH + H+ + Oxygen <=> 6-Fluorocyclohexadiene-cis,cis-1,2-diol-1-carboxylate + NAD+ (R08101, EC 1.14.12.10). Catalysed by benzoate/toluate 1,2-dioxygenase subunit alpha: benA; benzoate/toluate 1,2-dioxygenase subunit beta: benB; benzoate/toluate 1,2-dioxygenase reductase component: LG197_19390.
3-Fluorocatechol => 2-Fluoro-cis,cis-muconate. 3-Fluorocatechol + Oxygen <=> 2-Fluoro-cis,cis-muconate (R08114, EC 1.13.11.1). Catalysed by catechol 1,2-dioxygenase: catA (LG197_19375), catA (LG197_21485).
5-Fluoromuconolactone => 2-Maleylacetate. 5-Fluoromuconolactone + H2O <=> 2-Maleylacetate + Hydrofluoric acid (R08120, EC 3.1.1.45). Catalysed by carboxymethylenebutenolidase: LG197_17325.
4-Fluorocatechol => 3-Fluoro-cis,cis-muconate. 4-Fluorocatechol + Oxygen <=> 3-Fluoro-cis,cis-muconate (R08115, EC 1.13.11.1). Catalysed by catechol 1,2-dioxygenase: catA.
3-Fluoro-cis,cis-muconate <=> 4-Fluoromuconolactone (R08116, EC 5.5.1.1). Catalysed by muconate cycloisomerase: LG197_21495.
4-Fluoromuconolactone => 2-Maleylacetate. 4-Fluoromuconolactone + H2O <=> 2-Maleylacetate + Hydrofluoric acid (R08121, EC 3.1.1.45). Catalysed by carboxymethylenebutenolidase: LG197_17325.
3-Fluorobenzoate => 3-Fluorocyclohexadiene-cis,cis-1,2-diol-1-carboxylate. 3-Fluorobenzoate + NADH + Oxygen + H+ <=> 3-Fluorocyclohexadiene-cis,cis-1,2-diol-1-carboxylate + NAD+ (R08108, EC 1.14.12.10). Catalysed by benzoate/toluate 1,2-dioxygenase subunit alpha: benA; benzoate/toluate 1,2-dioxygenase subunit beta: benB; benzoate/toluate 1,2-dioxygenase reductase component: LG197_19390.
3-Fluorocyclohexadiene-cis,cis-1,2-diol-1-carboxylate => 3-Fluorocatechol. 3-Fluorocyclohexadiene-cis,cis-1,2-diol-1-carboxylate + NAD+ <=> 3-Fluorocatechol + NADH + CO2 + H+ (R08111, EC 1.3.1.25). Catalysed by dihydroxycyclohexadiene carboxylate dehydrogenase: LG197_19385.
3-Fluorobenzoate => 5-Fluorocyclohexadiene-cis,cis-1,2-diol-1-carboxylate. 3-Fluorobenzoate + NADH + H+ + Oxygen <=> 5-Fluorocyclohexadiene-cis,cis-1,2-diol-1-carboxylate + NAD+ (R08109, EC 1.14.12.10). Catalysed by benzoate/toluate 1,2-dioxygenase subunit alpha: benA; benzoate/toluate 1,2-dioxygenase subunit beta: benB; benzoate/toluate 1,2-dioxygenase reductase component: LG197_19390.
5-Fluorocyclohexadiene-cis,cis-1,2-diol-1-carboxylate => 4-Fluorocatechol. 5-Fluorocyclohexadiene-cis,cis-1,2-diol-1-carboxylate + NAD+ <=> 4-Fluorocatechol + NADH + CO2 + H+ (R08112, EC 1.3.1.25). Catalysed by dihydroxycyclohexadiene carboxylate dehydrogenase: LG197_19385.
4-Fluorobenzoate => 4-Fluorocyclohexadiene-cis,cis-1,2-diol-1-carboxylate. 4-Fluorobenzoate + NADH + H+ + Oxygen <=> 4-Fluorocyclohexadiene-cis,cis-1,2-diol-1-carboxylate + NAD+ (R08110, EC 1.14.12.10). Catalysed by benzoate/toluate 1,2-dioxygenase subunit alpha: benA; benzoate/toluate 1,2-dioxygenase subunit beta: benB; benzoate/toluate 1,2-dioxygenase reductase component: LG197_19390.
4-Fluorocyclohexadiene-cis,cis-1,2-diol-1-carboxylate => 4-Fluorocatechol. 4-Fluorocyclohexadiene-cis,cis-1,2-diol-1-carboxylate + NAD+ <=> 4-Fluorocatechol + NADH + CO2 + H+ (R08113, EC 1.3.1.25). Catalysed by dihydroxycyclohexadiene carboxylate dehydrogenase: LG197_19385.

This pathway is Fluorobenzoate degradation - Pseudomonas asiatica.
KEGG pathway pasi00364
Class: Metabolism > Xenobiotics biodegradation and metabolism
